Amino sugar and nucleotide sugar metabolism - Flavobacterium litorale
KEGG pathway flo00520
Organism: Flavobacterium litorale (Prokaryotes > Bacteria > Bacteroidota > Flavobacterium)
Genes are placed on KEGG's reference pathway by orthology. The organism may not use every step.
Class: Metabolism > Glycan biosynthesis and metabolism

[GDP-Man biosynthesis, Fru-6P => GDP-Man (module M01000, complete in this genome)]
1. D-Fructose 6-phosphate <=> D-Mannose 6-phosphate. D-Mannose 6-phosphate <=> D-Fructose 6-phosphate (R00772, EC 5.3.1.8). Catalysed by mannose-6-phosphate isomerase: K1I41_07070.
2. D-Mannose 6-phosphate <=> D-Mannose 1-phosphate (R01818, EC 5.4.2.8). Catalysed by phosphomannomutase: glmM (K1I41_11165).
3. D-Mannose 1-phosphate <=> GDP-mannose. GTP + D-Mannose 1-phosphate <=> Diphosphate + GDP-mannose (R00885, EC 2.7.7.13). Catalysed by mannose-1-phosphate guanylyltransferase: K1I41_01125.

[UDP-GlcA/GalA biosynthesis, UDP-Glc => UDP-GlcA => UDP-GalA (module M00999, complete in this genome)]
1. UDP-glucose => UDP-glucuronate. UDP-glucose + H2O + 2 NAD+ <=> UDP-glucuronate + 2 NADH + 2 H+ (R00286, EC 1.1.1.22). Catalysed by UDPglucose 6-dehydrogenase: K1I41_06825.
2. UDP-glucuronate <=> UDP-D-galacturonate (R01385, EC 5.1.3.6). Catalysed by UDP-glucuronate 4-epimerase: K1I41_06830.

[UDP-MurNAc biosynthesis, Fru-6P => UDP-MurNAc (module M00995, partly present)]
1. D-Fructose 6-phosphate => D-Glucosamine 6-phosphate. L-Glutamine + D-Fructose 6-phosphate <=> L-Glutamate + D-Glucosamine 6-phosphate (R00768, EC 2.6.1.16). Catalysed by glutamine---fructose-6-phosphate transaminase (isomerizing): glmS (K1I41_04625).
2. D-Glucosamine 6-phosphate <=> alpha-D-Glucosamine 1-phosphate. Reaction R02060. No gene is listed for this step.
3. alpha-D-Glucosamine 1-phosphate => N-Acetyl-alpha-D-glucosamine 1-phosphate. Reaction R05332. No gene is listed for this step.
4. N-Acetyl-alpha-D-glucosamine 1-phosphate => UDP-N-acetyl-alpha-D-glucosamine. Reaction R00416. No gene is listed for this step.
5. UDP-N-acetyl-alpha-D-glucosamine => UDP-N-acetyl-3-(1-carboxyvinyl)-D-glucosamine. Phosphoenolpyruvate + UDP-N-acetyl-alpha-D-glucosamine <=> UDP-N-acetyl-3-(1-carboxyvinyl)-D-glucosamine + Orthophosphate (R00660, EC 2.5.1.7). Catalysed by UDP-N-acetylglucosamine 1-carboxyvinyltransferase: K1I41_06865, murA (K1I41_12350).
6. UDP-N-acetyl-3-(1-carboxyvinyl)-D-glucosamine => UDP-N-acetylmuramate. UDP-N-acetylmuramate + NAD+ <=> UDP-N-acetyl-3-(1-carboxyvinyl)-D-glucosamine + NADH + H+ (R03191, EC 1.3.1.98). Catalysed by UDP-N-acetylmuramate dehydrogenase: murB (K1I41_00085), murB (K1I41_06880). Alternatively: UDP-N-acetylmuramate + NADP+ <=> UDP-N-acetyl-3-(1-carboxyvinyl)-D-glucosamine + NADPH + H+ (R03192, EC 1.3.1.98). Catalysed by UDP-N-acetylmuramate dehydrogenase: murB.

[Further reactions]
1,6-Anhydro-N-acetyl-beta-muramate => N-Acetylmuramic acid 6-phosphate. ATP + 1,6-Anhydro-N-acetyl-beta-muramate + H2O <=> ADP + N-Acetylmuramic acid 6-phosphate (R12755, EC 2.7.1.170). Catalysed by anhydro-N-acetylmuramic acid kinase: K1I41_01215.
alpha-D-Glucose 6-phosphate <=> D-Glucose 1-phosphate. D-Glucose 1-phosphate <=> alpha-D-Glucose 6-phosphate (R00959, EC 5.4.2.2). Catalysed by phosphoglucomutase: K1I41_11900.
UDP-glucose <=> UDP-alpha-D-galactose (R00291, EC 5.1.3.2). Catalysed by UDP-glucose 4-epimerase: galE (K1I41_01660).
UDP-N-acetyl-alpha-D-glucosamine <=> UDP-N-acetyl-D-galactosamine (R00418, EC 5.1.3.7). Catalysed by UDP-N-acetylglucosamine/UDP-N-acetyl-alpha-D-glucosaminouronate 4-epimerase: K1I41_06815.
UDP-N-acetyl-alpha-D-glucosamine <=> UDP-N-acetyl-D-mannosamine (R00420, EC 5.1.3.14). Catalysed by UDP-N-acetylglucosamine 2-epimerase (non-hydrolysing): wecB (K1I41_04035).
N-Acetylmuramic acid 6-phosphate <=> N-Acetyl-D-glucosamine 6-phosphate. (R)-Lactate + N-Acetyl-D-glucosamine 6-phosphate <=> N-Acetylmuramic acid 6-phosphate + H2O (R08555, EC 4.2.1.126). Catalysed by N-acetylmuramic acid 6-phosphate etherase: murQ (K1I41_09035).
alpha-D-Glucose 6-phosphate <=> beta-D-Fructose 6-phosphate (R02740, EC 5.3.1.9). Catalysed by glucose-6-phosphate isomerase: pgi (K1I41_03105).
alpha-D-Glucose 6-phosphate <=> D-Fructose 6-phosphate (R13199, EC 5.3.1.9). Catalysed by glucose-6-phosphate isomerase: pgi.
D-Glucose 1-phosphate => dTDP-glucose. dTTP + D-Glucose 1-phosphate <=> Diphosphate + dTDP-glucose (R02328, EC 2.7.7.24). Catalysed by glucose-1-phosphate thymidylyltransferase: rfbA (K1I41_03975), K1I41_04185.

[Modules complete in this genome]
UDP-GlcA/GalA biosynthesis, UDP-Glc => UDP-GlcA => UDP-GalA (M00999)
GDP-Man biosynthesis, Fru-6P => GDP-Man (M01000)
